A KEGG organism pathway
Organism: Pseudolabrys taiwanensis (Prokaryotes > Bacteria > Alphaproteobacteria > Pseudolabrys)
Derived from the reference map by orthology, which does not show that the pathway is active here.

Reaction sequence 1 (genes listed for only part of it):
(1) L-Aspartate => Iminoaspartate. L-Aspartate + NAD+ <=> Iminoaspartate + NADH + H+ (R07410, EC 1.4.1.21). Catalysed by aspartate dehydrogenase: DW352_15680. Alternatively: L-Aspartate + NADP+ <=> Iminoaspartate + NADPH + H+ (R07407, EC 1.4.1.21). Catalysed by aspartate dehydrogenase: DW352_15680.
(2) Iminoaspartate => Quinolinate. Reaction R04292. No gene is listed for this step.
(3) Quinolinate => Nicotinate D-ribonucleotide. Nicotinate D-ribonucleotide + Diphosphate + CO2 <=> Quinolinate + 5-Phospho-alpha-D-ribose 1-diphosphate (R03348, EC 2.4.2.19). Catalysed by nicotinate-nucleotide pyrophosphorylase (carboxylating): nadC (DW352_15720).
(4) Nicotinate D-ribonucleotide <=> Deamino-NAD+. ATP + Nicotinate D-ribonucleotide <=> Diphosphate + Deamino-NAD+ (R03005, EC 2.7.7.18). Catalysed by nicotinate-nucleotide adenylyltransferase: DW352_20155.
(5) Deamino-NAD+ => NAD+. ATP + Deamino-NAD+ + Ammonia <=> AMP + Diphosphate + NAD+ (R00189, EC 6.3.1.5). Catalysed by NAD+ synthase: DW352_08940.

Reaction sequence 2 (genes listed for only part of it):
(1) Nicotinate => 6-Hydroxynicotinate. Nicotinate + H2O + 2 Ferricytochrome <=> 6-Hydroxynicotinate + 2 Ferrocytochrome + 2 H+ (R09473, EC 1.17.2.1). Catalysed by nicotinate dehydrogenase subunit A: DW352_16280, DW352_26075; nicotinate dehydrogenase subunit B: DW352_13855, DW352_16285, DW352_26070.
(2) 6-Hydroxynicotinate => 2,5-Dihydroxypyridine. 6-Hydroxynicotinate + NADH + Oxygen + H+ <=> 2,5-Dihydroxypyridine + NAD+ + CO2 + H2O (R08764, EC 1.14.13.114). Catalysed by 6-hydroxynicotinate 3-monooxygenase: DW352_02070, DW352_05700.
(3) 2,5-Dihydroxypyridine => N-Formylmaleamic acid. 2,5-Dihydroxypyridine + Oxygen <=> N-Formylmaleamic acid (R09125, EC 1.13.11.9). Catalysed by 2,5-dihydroxypyridine 5,6-dioxygenase: DW352_16490.
(4) N-Formylmaleamic acid => Maleamate. Reaction R09126. No gene is listed for this step.
(5) Maleamate => Maleic acid. Reaction R03540. No gene is listed for this step.
(6) Maleic acid <=> Fumarate (R01087, EC 5.2.1.1). Catalysed by maleate isomerase: DW352_15330, DW352_25905.

Further reactions:
- 6-Hydroxypseudooxynicotine => 2,6-Dihydroxypseudooxynicotine. 6-Hydroxypseudooxynicotine + Acceptor + H2O <=> 2,6-Dihydroxypseudooxynicotine + Reduced acceptor (R07514, EC 1.5.99.14). Catalysed by 6-hydroxypseudooxynicotine dehydrogenase subunit alpha: DW352_20520; 6-hydroxypseudooxynicotine dehydrogenase subunit gamma: DW352_11640, DW352_15740.
- Succinate semialdehyde => Succinate. Succinate semialdehyde + NAD+ + H2O <=> Succinate + NADH + H+ (R00713, EC 1.2.1.16). Catalysed by succinate-semialdehyde dehydrogenase / glutarate-semialdehyde dehydrogenase: DW352_16335, DW352_20990, DW352_21640.
- Succinate semialdehyde => Succinate. Succinate semialdehyde + NADP+ + H2O <=> Succinate + NADPH + H+ (R00714, EC 1.2.1.16, 1.2.1.79). Catalysed by succinate-semialdehyde dehydrogenase / glutarate-semialdehyde dehydrogenase: DW352_16335, DW352_20990, DW352_21640.
- 6-Oxo-1,4,5,6-tetrahydronicotinate => 2-Formylglutarate. 6-Oxo-1,4,5,6-tetrahydronicotinate + 2 H2O <=> 2-Formylglutarate + Ammonia (R07984, EC 3.5.2.18). Catalysed by enamidase: DW352_09425.
- Nicotinate D-ribonucleotide <=> Nicotinate. Nicotinate D-ribonucleotide + Diphosphate + ADP + Orthophosphate <=> Nicotinate + 5-Phospho-alpha-D-ribose 1-diphosphate + ATP + H2O + H+ (R01724, EC 6.3.4.21). Catalysed by nicotinate phosphoribosyltransferase: DW352_04345.
- Nicotinate D-ribonucleotide => Nicotinate D-ribonucleoside. Nicotinate D-ribonucleotide + H2O <=> Nicotinate D-ribonucleoside + Orthophosphate (R03346, EC 3.1.3.5). Catalysed by 5'-nucleotidase: DW352_16140; 5'/3'-nucleotidase: DW352_06060.
- Deamino-NAD+ => Nicotinate D-ribonucleotide. Deamino-NAD+ + H2O <=> AMP + Nicotinate D-ribonucleotide (R03004, EC 3.6.1.22, 3.6.1.9). Catalysed by NAD+ diphosphatase: DW352_21145; nucleoside triphosphate diphosphatase: DW352_04840.
- Nicotinamide => Nicotinate. Nicotinamide + H2O <=> Nicotinate + Ammonia (R01268, EC 3.5.1.19). Catalysed by nicotinamidase/pyrazinamidase: DW352_09805.
- NAD+ => Nicotinamide D-ribonucleotide. NAD+ + H2O <=> AMP + Nicotinamide D-ribonucleotide (R00103, EC 3.6.1.22, 3.6.1.9). Catalysed by NAD+ diphosphatase: DW352_21145; nucleoside triphosphate diphosphatase: DW352_04840.
- Nicotinamide D-ribonucleotide <=> NAD+. ATP + Nicotinamide D-ribonucleotide <=> Diphosphate + NAD+ (R00137, EC 2.7.7.18). Catalysed by nicotinate-nucleotide adenylyltransferase: DW352_20155.
- NAD+ => NADP+. ATP + NAD+ <=> ADP + NADP+ (R00104, EC 2.7.1.23). Catalysed by NAD+ kinase: DW352_02565.
- NAD+ => Nicotinamide. NAD+ + Histone N6-acetyl-L-lysine + H2O <=> Nicotinamide + Histone-L-lysine + O-Acetyl-ADP-ribose + H+ (R10633, EC 2.3.1.286). Catalysed by NAD-dependent protein deacetylase/lipoamidase: DW352_07075.
- NAD+ => Nicotinamide. NAD+ + Protein N6-acetyl-L-lysine + H2O <=> Nicotinamide + Protein lysine + O-Acetyl-ADP-ribose + H+ (R10634, EC 2.3.1.286). Catalysed by NAD-dependent protein deacetylase/lipoamidase: DW352_07075.
- NAD+ <=> NADP+. NADPH + NAD+ + H+ <=> NADP+ + NADH + H+ (R13176, EC 7.1.1.1). Catalysed by proton-translocating NAD(P)+ transhydrogenase subunit alpha: DW352_23325, DW352_23330; proton-translocating NAD(P)+ transhydrogenase subunit beta: DW352_23335.
- Nicotinamide D-ribonucleotide => Nicotinate D-ribonucleotide. Nicotinamide D-ribonucleotide + H2O <=> Nicotinate D-ribonucleotide + Ammonia (R02322, EC 3.5.1.42). Catalysed by nicotinamide-nucleotide amidase: DW352_04785.
- Nicotinamide D-ribonucleotide => Nicotinamide-beta-riboside. Nicotinamide D-ribonucleotide + H2O <=> Nicotinamide-beta-riboside + Orthophosphate (R02323, EC 3.1.3.5). Catalysed by 5'-nucleotidase: DW352_16140; 5'/3'-nucleotidase: DW352_06060.

The pathway described above: Nicotinate and nicotinamide metabolism - Pseudolabrys taiwanensis
KEGG pathway ptaw00760
Class: Metabolism > Metabolism of cofactors and vitamins
